# Amino sugar and nucleotide sugar metabolism - Aeribacillus composti
KEGG pathway acop00520
Organism: Aeribacillus composti (Prokaryotes > Bacteria > Bacilli > Aeribacillus)
Genes are placed on KEGG's reference pathway by orthology. The organism may not use every step.
Class: Metabolism > Glycan biosynthesis and metabolism

## UDP-MurNAc biosynthesis, Fru-6P => UDP-MurNAc (module M00995, complete in this genome)
(1) D-Fructose 6-phosphate => D-Glucosamine 6-phosphate. L-Glutamine + D-Fructose 6-phosphate <=> L-Glutamate + D-Glucosamine 6-phosphate (R00768, EC 2.6.1.16). Catalysed by glutamine---fructose-6-phosphate transaminase (isomerizing): glmS (RI196_01125).
(2) D-Glucosamine 6-phosphate <=> alpha-D-Glucosamine 1-phosphate. alpha-D-Glucosamine 1-phosphate <=> D-Glucosamine 6-phosphate (R02060, EC 5.4.2.10). Catalysed by phosphoglucosamine mutase: glmM (RI196_01120).
(3) alpha-D-Glucosamine 1-phosphate => N-Acetyl-alpha-D-glucosamine 1-phosphate. Acetyl-CoA + alpha-D-Glucosamine 1-phosphate <=> CoA + N-Acetyl-alpha-D-glucosamine 1-phosphate (R05332, EC 2.3.1.157). Catalysed by bifunctional UDP-N-acetylglucosamine pyrophosphorylase / glucosamine-1-phosphate N-acetyltransferase: glmU (RI196_00275).
(4) N-Acetyl-alpha-D-glucosamine 1-phosphate => UDP-N-acetyl-alpha-D-glucosamine. UTP + N-Acetyl-alpha-D-glucosamine 1-phosphate <=> Diphosphate + UDP-N-acetyl-alpha-D-glucosamine (R00416, EC 2.7.7.23). Catalysed by bifunctional UDP-N-acetylglucosamine pyrophosphorylase / glucosamine-1-phosphate N-acetyltransferase: glmU.
(5) UDP-N-acetyl-alpha-D-glucosamine => UDP-N-acetyl-3-(1-carboxyvinyl)-D-glucosamine. Phosphoenolpyruvate + UDP-N-acetyl-alpha-D-glucosamine <=> UDP-N-acetyl-3-(1-carboxyvinyl)-D-glucosamine + Orthophosphate (R00660, EC 2.5.1.7). Catalysed by UDP-N-acetylglucosamine 1-carboxyvinyltransferase: murA (RI196_17475), RI196_17635.
(6) UDP-N-acetyl-3-(1-carboxyvinyl)-D-glucosamine => UDP-N-acetylmuramate. UDP-N-acetylmuramate + NAD+ <=> UDP-N-acetyl-3-(1-carboxyvinyl)-D-glucosamine + NADH + H+ (R03191, EC 1.3.1.98). Catalysed by UDP-N-acetylmuramate dehydrogenase: murB (RI196_11205). Alternatively: UDP-N-acetylmuramate + NADP+ <=> UDP-N-acetyl-3-(1-carboxyvinyl)-D-glucosamine + NADPH + H+ (R03192, EC 1.3.1.98). Catalysed by UDP-N-acetylmuramate dehydrogenase: murB.

## UDP-Glc biosynthesis, Glc => UDP-Glc (module M00549, complete in this genome)
(1) alpha-D-Glucose => alpha-D-Glucose 6-phosphate. ATP + alpha-D-Glucose <=> ADP + alpha-D-Glucose 6-phosphate (R01786, EC 2.7.1.2). Catalysed by glucokinase: RI196_12630.
(2) alpha-D-Glucose 6-phosphate <=> D-Glucose 1-phosphate. D-Glucose 1-phosphate <=> alpha-D-Glucose 6-phosphate (R00959, EC 5.4.2.2). Catalysed by phosphoglucomutase: RI196_14645.
(3) D-Glucose 1-phosphate <=> UDP-glucose. UTP + D-Glucose 1-phosphate <=> Diphosphate + UDP-glucose (R00289, EC 2.7.7.9). Catalysed by UTP--glucose-1-phosphate uridylyltransferase: galU (RI196_17335).

## GDP-Man biosynthesis, Fru-6P => GDP-Man (module M01000, partly present)
(1) D-Fructose 6-phosphate <=> D-Mannose 6-phosphate. D-Mannose 6-phosphate <=> D-Fructose 6-phosphate (R00772, EC 5.3.1.8). Catalysed by mannose-6-phosphate isomerase: manA (RI196_02625).
(2) D-Mannose 6-phosphate <=> D-Mannose 1-phosphate. Reaction R01818. No gene is listed for this step.
(3) D-Mannose 1-phosphate <=> GDP-mannose. GTP + D-Mannose 1-phosphate <=> Diphosphate + GDP-mannose (R00885, EC 2.7.7.13). Catalysed by mannose-1-phosphate guanylyltransferase: RI196_01525.

## Further reactions
D-Glucosamine 6-phosphate => D-Fructose 6-phosphate. D-Glucosamine 6-phosphate + H2O <=> D-Fructose 6-phosphate + Ammonia (R00765, EC 3.5.99.6). Catalysed by glucosamine-6-phosphate deaminase: nagB (RI196_01175).
UDP-N-acetyl-alpha-D-glucosamine <=> UDP-N-acetyl-D-mannosamine (R00420, EC 5.1.3.14). Catalysed by UDP-N-acetylglucosamine 2-epimerase (non-hydrolysing): wecB (RI196_02650).
N-Acetyl-D-glucosamine 6-phosphate => D-Glucosamine 6-phosphate. N-Acetyl-D-glucosamine 6-phosphate + H2O <=> D-Glucosamine 6-phosphate + Acetate (R02059, EC 3.5.1.25). Catalysed by N-acetylglucosamine-6-phosphate deacetylase: nagA (RI196_17105), nagA (RI196_01170).
N-Acetyl-D-glucosamine => N-Acetyl-D-glucosamine 6-phosphate. Protein N(pi)-phospho-L-histidine + N-Acetyl-D-glucosamine <=> Protein histidine + N-Acetyl-D-glucosamine 6-phosphate (R05199, EC 2.7.1.193). Catalysed by sugar PTS system EIIA component: RI196_15705, RI196_05795.
Chitobiose => N-Acetyl-D-glucosamine. Chitobiose + H2O <=> 2 N-Acetyl-D-glucosamine (R00022, EC 3.2.1.52). Catalysed by beta-N-acetylhexosaminidase: nagZ (RI196_01535).
N-Acetylmuramic acid 6-phosphate <=> N-Acetyl-D-glucosamine 6-phosphate. (R)-Lactate + N-Acetyl-D-glucosamine 6-phosphate <=> N-Acetylmuramic acid 6-phosphate + H2O (R08555, EC 4.2.1.126). Catalysed by N-acetylmuramic acid 6-phosphate etherase: murQ (RI196_01165).
N-Acetylmuramate => N-Acetylmuramic acid 6-phosphate. N-Acetylmuramate + Protein N(pi)-phospho-L-histidine <=> N-Acetylmuramic acid 6-phosphate + Protein histidine (R08559, EC 2.7.1.192). Catalysed by sugar PTS system EIIA component: RI196_15705, RI196_05795.
alpha-D-Glucose 6-phosphate <=> beta-D-Fructose 6-phosphate (R02740, EC 5.3.1.9). Catalysed by glucose-6-phosphate isomerase: RI196_04600.
alpha-D-Glucose 6-phosphate <=> D-Fructose 6-phosphate (R13199, EC 5.3.1.9). Catalysed by glucose-6-phosphate isomerase: RI196_04600.
D-Fructose => D-Fructose 6-phosphate. ATP + D-Fructose <=> ADP + D-Fructose 6-phosphate (R00760, EC 2.7.1.4). Catalysed by fructokinase: RI196_03450, RI196_05845.
D-Glucose => alpha-D-Glucose 6-phosphate. Protein N(pi)-phospho-L-histidine + D-Glucose <=> Protein histidine + alpha-D-Glucose 6-phosphate (R02738, EC 2.7.1.199). Catalysed by sugar PTS system EIIA component: RI196_15705, RI196_05795; glucose PTS system EIICBA or EIICB component: ptsG (RI196_03660), ptsG (RI196_07075).

## Other genes on the map
wecC (RI196_17325): UDP-N-acetyl-D-mannosamine dehydrogenase [K02472; EC 1.1.1.336]
pseB (RI196_02830): UDP-N-acetylglucosamine 4,6-dehydratase (inverting) [K15894; EC 4.2.1.115]

## Modules complete in this genome
UDP-Glc biosynthesis, Glc => UDP-Glc (M00549)
UDP-GlcNAc biosynthesis, prokaryotes, Fru-6P => UDP-GlcNAc (M00909)
UDP-MurNAc biosynthesis, Fru-6P => UDP-MurNAc (M00995)
